# Photosynthesis > photophosphorylation > photosystem II > assembly > membrane fusion protein (VIPP)

Organism: Avicennia marina
Source: MapMan bin assignment (PLAZA 5.0)

Genes assigned to this bin (1):
- MSTRG.8205

Identifier: 1.1.1.3.24
Parent bin: Photosynthesis > photophosphorylation > photosystem II > assembly
